Target: Tiam1
Organism: Rattus norvegicus (translated from human by orthology)
Evidence: text mining, prediction, high-throughput screens or automatic expansion of pathway diagrams; not curated as such by hand
Identifier: A0A8I6AC12

Text-mined or predicted regulation:
Bdnf (Neurotrophic factor BDNF precursor form) acts on Tiam1 [Sparser; PMID 23064382]
Hgf (Hepatocyte growth factor) acts on Tiam1 [REACH; PMID 26941335]
Prkacb acts on Tiam1 [NetworKIN; PMID 17570479]
A0A0G2JSI8 regulates transcription of Tiam1 [HTRIdb, ReMap, DoRothEA confidence D; PMID 20610535]
A6HC66 regulates transcription of Tiam1 [HTRIdb, ReMap, DoRothEA confidence D; PMID 19828020]
Grhl3 induces transcription of Tiam1 [ExTRI; PMID 23264848]
Klf8 induces transcription of Tiam1 [ExTRI; PMID 23264848]
Myc (Myc proto-oncogene protein) induces transcription of Tiam1 [ExTRI; PMID 12446731]
Transcription factors without a cited paper, each regulates transcription of Tiam1: A0A0G2JXN7, A0A8I5ZMT2, A0A8I5ZW83, A0A8I5ZY95, A0A8I6ADX8, A0A8I6AKC1, A0A8I6AMA1, A0A8I6GBK7, A6HB98, A6I0N3, A6ILF7, A6IUK8, A6JL60, A6JXS1, A6K7B1, Arnt, Atf2, Atf3, B0BMU5, Batf, Bcl11a, Bmal1, Ebf1, Elf3, Epas1, Erg, Fosl1, Fosl2, Foxm1, Foxp1, Irf1, Klf6, Maf, Mafb, Mnt, Myod1, Ncoa2, Nfkb2, Pdx1, Pou4f2, Prox1, Runx2, Setdb1, Smad3, Smad4, Sp4, Stat5b, Tcf12, Tcf7l2, Tead4, Terf2, Zc3h8, Zfp1007l1, Zfp273l-ps1, Znf143, Znf750 [ReMap, DoRothEA confidence D]; A0A8I5ZMQ8, Fos, Foxa1, Gata2, Mitf, Runx1, Spi1 [PAZAR, ReMap, DoRothEA confidence B]; A6HIJ2, Clock, Eomes [JASPAR, ReMap, DoRothEA confidence C]; A6IHU9, Tfap2a [ARACNe-GTEx, ReMap, DoRothEA confidence C]; Ascl1 [HOCOMOCO, ReMap, DoRothEA confidence C]; Egr1, Ets1, Prdm14, Tal1 [PAZAR, DoRothEA confidence D]; Esr1 [HOCOMOCO, PAZAR, ReMap, DoRothEA confidence B]; Gata3 [JASPAR, PAZAR, ReMap, DoRothEA confidence B]; Tfap2c [ARACNe-GTEx, PAZAR, ReMap, DoRothEA confidence B]